Flavone and flavonol biosynthesis - Rosa chinensis (China rose)
KEGG pathway rcn00944
Organism: Rosa chinensis (China rose) (Eukaryotes > Plants > Eudicots > Rose family)
The steps and any description are KEGG's general ones. This genome's genes are matched to them by orthology.
Class: Metabolism > Biosynthesis of other secondary metabolites

## Reactions
  Apigenin => Luteolin. Apigenin + [Reduced NADPH---hemoprotein reductase] + Oxygen <=> Luteolin + [Oxidized NADPH---hemoprotein reductase] + H2O (R06537, EC 1.14.14.82). Catalysed by flavonoid 3'-monooxygenase: 112178545.
  Luteolin => Chrysoeriol. S-Adenosyl-L-methionine + Luteolin <=> S-Adenosyl-L-homocysteine + Chrysoeriol (R03587, EC 2.1.1.42). Catalysed by caffeic acid 3-O-methyltransferase / acetylserotonin O-methyltransferase / flavone 3'-O-methyltransferase: 112173018, 112174337, 112177138, 112177243, 112178673, 112184684, 112186762, 112187184, 112195792, 112199890.
  Kaempferol => Quercetin. Kaempferol + [Reduced NADPH---hemoprotein reductase] + Oxygen <=> Quercetin + [Oxidized NADPH---hemoprotein reductase] + H2O (R06538, EC 1.14.14.82). Catalysed by flavonoid 3'-monooxygenase: 112178545.
  Isoquercitrin => Quercetin 3-O-beta-D-glucosyl-(1->2)-beta-D-glucoside. Isoquercitrin + UDP-glucose <=> Quercetin 3-O-beta-D-glucosyl-(1->2)-beta-D-glucoside + UDP (R06812, EC 2.4.1.239). Catalysed by flavonol-3-O-glucoside/galactoside glucosyltransferase: 112164597, 112164657, 112195456.
  Myricetin => Laricitrin. Myricetin + S-Adenosyl-L-methionine <=> Laricitrin + S-Adenosyl-L-homocysteine (R06815, EC 2.1.1.267). Catalysed by flavonoid O-methyltransferase: 112181235, 112201013.
  Laricitrin => Syringetin. Laricitrin + S-Adenosyl-L-methionine <=> Syringetin + S-Adenosyl-L-homocysteine (R06816, EC 2.1.1.267). Catalysed by flavonoid O-methyltransferase: 112181235, 112201013.
  Kaempferol 3-O-glucoside => Kaempferol 3-O-beta-D-glucosyl-(1->2)-beta-D-glucoside. Kaempferol 3-O-glucoside + UDP-glucose <=> Kaempferol 3-O-beta-D-glucosyl-(1->2)-beta-D-glucoside + UDP (R06804, EC 2.4.1.239). Catalysed by flavonol-3-O-glucoside/galactoside glucosyltransferase: 112164597, 112164657, 112195456.
  Kaempferol-3-O-galactoside => Kaempferol 3-O-beta-D-glucosylgalactoside. Kaempferol-3-O-galactoside + UDP-glucose <=> Kaempferol 3-O-beta-D-glucosylgalactoside + UDP (R08128, EC 2.4.1.-). Catalysed by flavonol-3-O-glucoside/galactoside glucosyltransferase: 112164597, 112164657, 112195456.
